Pathway: Caffeine metabolism - Podospora pseudoanserina
KEGG pathway ppsa00232
Organism: Podospora pseudoanserina (Eukaryotes > Fungi > Ascomycetes > Sordariomycetes)
The steps and any description are KEGG's general ones. This genome's genes are matched to them by orthology.
Class: Metabolism > Biosynthesis of other secondary metabolites

## Reactions
  1-Methylxanthine => 1-Methyluric acid. 1-Methylxanthine + H2O + Oxygen <=> 1-Methyluric acid + Hydrogen peroxide (R07942, EC 1.17.3.2). Catalysed by xanthine dehydrogenase/oxidase: QC764_306240.
  1,3,7-Trimethyluric acid => 3,6,8-Trimethylallantoin. 1,3,7-Trimethyluric acid + Oxygen + 2 H2O <=> 3,6,8-Trimethylallantoin + CO2 + Hydrogen peroxide (R07981, EC 1.7.3.3). Catalysed by urate oxidase: QC764_711330.
  1,7-Dimethylxanthine => 1,7-Dimethyluric acid. 1,7-Dimethylxanthine + Oxygen + H2O <=> 1,7-Dimethyluric acid + Hydrogen peroxide (R07977, EC 1.17.3.2). Catalysed by xanthine dehydrogenase/oxidase: QC764_306240.
  Theobromine => 3,7-Dimethyluric acid. Theobromine + H2O + Oxygen <=> 3,7-Dimethyluric acid + Hydrogen peroxide (R07978, EC 1.17.3.2). Catalysed by xanthine dehydrogenase/oxidase: QC764_306240.
  7-Methylxanthine => 7-Methyluric acid. 7-Methylxanthine + Oxygen + H2O <=> 7-Methyluric acid + Hydrogen peroxide (R07979, EC 1.17.3.2). Catalysed by xanthine dehydrogenase/oxidase: QC764_306240.
